Drug metabolism in Delphinapterus leucas (part 2 of 3)
Subsystem of 9749 (GEMsforTrophicLevels), a genome-scale metabolic model of Delphinapterus leucas. It holds 548 reactions and 38 genes.

- H+ + NADPH + O2 + atorvastatin-acid => H2O + NADP+ + 2-hydroxy-atorvastatin-acid / ortho-hydroxy-atorvastatin acid in the endoplasmic reticulum. oxidation of atorvastatin acid to 2-hydroxy-atorvastatin-acid in hepatocytes (EC 1.14.13.-, 1.14.14.1), encoded by LOC111181936 or ENSDLEG00000015652 or LOC111182287. PMID 14531725, 9804052, 12036392, 15998357, 16388406, 18720283.
- UDP-glucuronate + 2-hydroxy-atorvastatin-acid / ortho-hydroxy-atorvastatin acid => UDP + 2-hydroxy-atorvastatin-acyl-glucuronide in the endoplasmic reticulum. glucuronidation of 2-hydroxy-atorvastatin-acid in hepatocytes (EC 2.4.1.17), encoded by LOC111171956. PMID 17470524, 16258024.
- 2-hydroxy-atorvastatin-acyl-glucuronide [endoplasmic reticulum] <=> 2-hydroxy-atorvastatin-acyl-glucuronide [cytosol]. 2HATVACIDGLUCitr, no gene assigned.
- ATP [cytosol] + H2O [cytosol] + 2-hydroxy-atorvastatin-acyl-glucuronide [cytosol] => ADP [cytosol] + H+ [cytosol] + Pi [cytosol] + 2-hydroxy-atorvastatin-acyl-glucuronide [extracellular]. efflux of 2-hydroxy-atorvastatin-acyl-glucuronide into bile, encoded by ABCB1 or ABCC2. PMID 17470524, 16258024.
- H+ + NADPH + O2 + atorvastatin-acid => H2O + NADP+ + 4-hydroxy-atorvastatin-acid / para-hydroxy-atorvastatin acid in the endoplasmic reticulum. oxidation of atorvastatin acid to 4-hydroxy-atorvastatin-acid in hepatocytes (EC 1.14.13.-, 1.14.14.1), encoded by LOC111181936 or ENSDLEG00000015652 or LOC111182287. PMID 14531725, 9804052, 12036392, 15998357, 16388406, 18720283.
- UDP-glucuronate + atorvastatin-acid => UDP + atorvastatin-acyl-glucuronide / G2 in the endoplasmic reticulum. glucuronidation of atorvastatin to atorvastatin acyl glucuronide (G2) in hepatocytes (EC 2.4.1.17), encoded by LOC111171956. PMID 17470524.
- atorvastatin-acyl-glucuronide / G2 => glucuronate + atorvastatin-lactone in the endoplasmic reticulum. spontaneous conversion of glucuronide (G2) to lactone form of atorvastatin, no gene assigned. PMID 17470524.
- H+ + NADPH + O2 + atorvastatin-lactone => H2O + NADP+ + 2-hydroxy-atorvastatin-lactone / ortho-hydroxy-atorvastatin lactone in the endoplasmic reticulum. oxidation of atorvastatin lactone to 2-hydroxy-atorvastatin-lactone in hepatocytes (EC 1.14.13.-, 1.14.14.1), encoded by LOC111181936 or ENSDLEG00000015652 or LOC111182287. PMID 14531725, 9804052, 12036392, 15998357, 16388406, 18720283.
- UDP-glucuronate + 2-hydroxy-atorvastatin-lactone / ortho-hydroxy-atorvastatin lactone => H+ + UDP + 2-hydroxy-atorvastatin-lactone-glucuronide in the endoplasmic reticulum. glucuronidation of 2-hydroxy-atorvastatin-lactone in hepatocytes (EC 2.4.1.17), encoded by LOC111171956. PMID 17470524, 16258024.
- 2-hydroxy-atorvastatin-lactone-glucuronide [endoplasmic reticulum] <=> 2-hydroxy-atorvastatin-lactone-glucuronide [cytosol]. 2HATVLACGLUCitr, no gene assigned.
- ATP [cytosol] + H2O [cytosol] + 2-hydroxy-atorvastatin-lactone-glucuronide [cytosol] => ADP [cytosol] + H+ [cytosol] + Pi [cytosol] + 2-hydroxy-atorvastatin-lactone-glucuronide [extracellular]. efflux of 2-hydroxy-atorvastatin-lactone-glucuronide into bile, encoded by ABCB1 or ABCC2. PMID 17470524, 16258024.
- H+ + NADPH + O2 + atorvastatin-lactone => H2O + NADP+ + 4-hydroxy-atorvastatin-lactone / para-hydroxy-atorvastatin lactone in the endoplasmic reticulum. oxidation of atorvastatin lactone to 4-hydroxy-atorvastatin-lactone in hepatocytes (EC 1.14.13.-, 1.14.14.1), encoded by LOC111181936 or ENSDLEG00000015652 or LOC111182287. PMID 14531725, 9804052, 12036392, 15998357, 16388406, 18720283.
- UDP-glucuronate + atorvastatin-lactone => H+ + UDP + atorvastatin-lactone-ether-glucuronide / G3 in the endoplasmic reticulum. glucuronidation of atorvastatin lactone to atorvastain lactone ether glucuronide (G3) in hepatocytes (EC 2.4.1.17), encoded by LOC111171956. PMID 17470524.
- H2O + atorvastatin-lactone-ether-glucuronide / G3 => glucuronate + atorvastatin-lactone in the endoplasmic reticulum. spontaneous conversion of atorvastain lactone ether glucuronide (G3) to atorvastatin-lactone in hepatocytes, no gene assigned. PMID 17470524.
- atorvastatin-lactone [cytosol] <=> atorvastatin-lactone [endoplasmic reticulum]. ATVLACitr, no gene assigned.
- 2 UDP-glucuronate + atorvastatin-acid => 2 H+ + 2 UDP + atorvastatin-ether-glucuronide -G1 in the endoplasmic reticulum. glucuronidation of atorvastatin to atorvastatin ether glucuronide (G1) in hepatocytes (EC 2.4.1.17), encoded by LOC111171956. PMID 17470524.
- 2 H2O + atorvastatin-ether-glucuronide -G1 => 2 glucuronate + atorvastatin-acid in the endoplasmic reticulum. spontaneous conversion of atorvastatin ether glucuronide (G1) to atorvastatin-acid, no gene assigned. PMID 17470524.
- HCO3- [cytosol] + atorvastatin-lactone [extracellular] <=> HCO3- [extracellular] + atorvastatin-lactone [cytosol]. uptake of atorvastatin-lactone into hepatocytes, encoded by LOC111176828 or SLCO2B1. PMID 21942630.
- atorvastatin-lactone [extracellular] <=> atorvastatin-lactone [cytosol]. passive diffusion of atorvastatin lactone into hepatocytes, no gene assigned. PMID 21710988, 14531725.
- ATP [cytosol] + H2O [cytosol] + atorvastatin-lactone [cytosol] => ADP [cytosol] + H+ [cytosol] + Pi [cytosol] + atorvastatin-lactone [extracellular]. efflux of atorvastatin lactone by P-gp from the enterocytes into lumen (EC 3.6.3.44), encoded by ABCB1. PMID 15616150.
- HCO3- [cytosol] + cerivastatin [extracellular] <=> HCO3- [extracellular] + cerivastatin [cytosol]. cerivastatin uptake by hepatocytes, encoded by LOC111176828. PMID 20516252.
- ATP [cytosol] + H2O [cytosol] + cerivastatin [cytosol] => ADP [cytosol] + H+ [cytosol] + Pi [cytosol] + cerivastatin [extracellular]. efflux of cerivastatin by P-gp or BCRP from the enterocytes into lumen (EC 3.6.3.44), encoded by ABCB1. PMID 20103563.
- ATP [cytosol] + H2O [cytosol] + cerivastatin [extracellular] => ADP [cytosol] + H+ [cytosol] + Pi [cytosol] + cerivastatin [cytosol]. cerivastatin uptake by hepatocytes by active transport, no gene assigned. PMID 10976657.
- cerivastatin [extracellular] <=> cerivastatin [cytosol]. cerivastatin uptake by enterocytes, no gene assigned. PMID 10976657.
- cerivastatin [cytosol] <=> cerivastatin [endoplasmic reticulum]. CRVSitr, no gene assigned.
- 2 H+ + NADPH + O2 + SAH + cerivastatin => H2O2 + NADP+ + SAM + cerivastatin-M1 in the endoplasmic reticulum. demethylation of cerivastatin to M1 in hepatocytes (EC 1.14.14.1, 1.14.13.-), encoded by LOC111181936 or ENSDLEG00000015652 or LOC111182287. PMID 12433802, 9172950, 10976657, 20739906, 9804052, 11129127.
- H+ + NADPH + O2 + cerivastatin-M1 => H2O + NADP+ + cerivastatin-M24 in the endoplasmic reticulum. hydroxylation of cerivastatin-M1 to M24 in hepatocytes (EC 1.14.14.1, 1.14.13.-), encoded by LOC111181936 or ENSDLEG00000015652 or LOC111182287. PMID 10976657, 12433802, 9172950, 20739906, 9804052, 11129127.
- cerivastatin-M24 [endoplasmic reticulum] <=> cerivastatin-M24 [cytosol]. CRVSM24itr, no gene assigned.
- cerivastatin-M24 [cytosol] <=> cerivastatin-M24 [extracellular]. exit of cerivastatin-M24 into hepatic vein, no gene assigned. PMID 10976657.
- UDP-glucuronate + cerivastatin-M1 => H+ + UDP + cerivastatin-M1-glucuronide in the endoplasmic reticulum. glucuronidation of cerivastatin-M1 (EC 2.4.1.17), encoded by LOC111171956. PMID 9172950, 11950779, 15801541.
- H2O + cerivastatin-M1-glucuronide => glucuronate + cerivastatin-M1 in the endoplasmic reticulum. beta-glucuronidase of cerivastatin-M1-glucuronide to M1 form (EC 3.2.1.31), encoded by GUSB. PMID 9172950, 11950779, 15801541.
- SAM + cerivastatin-M1-glucuronide => glucuronate + H+ + SAH + cerivastatin-M22 in the endoplasmic reticulum. spontaneous conversion of glucuronide to cerivastatin-M22 in hepatocytes, no gene assigned. PMID 9172950, 11950779, 15801541.
- cerivastatin-M22 [endoplasmic reticulum] <=> cerivastatin-M22 [cytosol]. CRVSM22itr, no gene assigned.
- H+ + H2O + SAH + cerivastatin-M22 => SAM + cerivastatin-M1 in the cytosol. de-lactonization of cerivastatin-M22 to cerivastatin-M1 in hepatocytes, no gene assigned. PMID 9172950, 11950779, 15801541.
- cerivastatin-M1 [cytosol] <=> cerivastatin-M1 [extracellular]. exit of cerivastatin-M1 into hepatic vein, no gene assigned. PMID 10976657.
- HCO3- [cytosol] + fluvastatin [extracellular] <=> HCO3- [extracellular] + fluvastatin [cytosol]. uptake of fluvastatin by enterocytes, encoded by SLCO2B1.
- ATP [cytosol] + H2O [cytosol] + fluvastatin [cytosol] => ADP [cytosol] + H+ [cytosol] + Pi [cytosol] + fluvastatin [extracellular]. efflux of fluvastatin into bile for excretion into faeces, no gene assigned. PMID 16046661, 16026004, 11368292.
- fluvastatin [cytosol] <=> fluvastatin [extracellular]. efflux of fluvastatin from enterocytes into portal blood, no gene assigned. PMID 11368292.
- fluvastatin => threo-isomer of fluvastain in the cytosol. threo isomer formation of fluvastatin, no gene assigned. PMID 8104114.
- threo-isomer of fluvastain [cytosol] <=> threo-isomer of fluvastain [extracellular]. exit of threo-isomer of fluvastain into hepatic vein for excretion in urine, no gene assigned. PMID 8104114, 11368292.
- fluvastatin [cytosol] <=> fluvastatin [peroxisome]. FVSitx, no gene assigned.
- CoA + H2O + NAD+ + fluvastatin => acetyl-CoA + H+ + H2O2 + NADH + deoxy-fluvastatin-dinor in the peroxisome. formation of deoxy-fluvastatin-dinor (EC 1.3.3.6, 4.2.1.17, 1.1.1.35, 2.3.1.16), encoded by ACOX1 or EHHADH or ACAA1 or HSD17B4. PMID 9804052, 8104114.
- deoxy-fluvastatin-dinor [cytosol] <=> deoxy-fluvastatin-dinor [peroxisome]. DEOXFVSitx, no gene assigned.
- ATP + CoA + fluvastatin => AMP + PPi + fluvastatin-CoA form in the cytosol. FVSCOAhc, no gene assigned.
- fluvastatin-CoA form [cytosol] <=> fluvastatin-CoA form [peroxisome]. FVSCOAitx, no gene assigned.
- 4 CoA + 2 H2O + 4 NAD+ + NADPH + 2 O2 + fluvastatin-CoA form => 4 acetyl-CoA + 3 H+ + 2 H2O2 + 4 NADH + NADP+ + des-isoproylpropionic-acid-fluvastatin-CoA in the peroxisome. beta oxidation (4 cycles) & CYP oxidation of fluvastatin-CoA to des-isoproylpropionic-acid-fluvastatin-CoA in hepatocytes (EC 1.3.3.6, 4.2.1.17, 1.1.1.35, 2.3.1.16, 1.14.13.-), encoded by ACOX1 or EHHADH or ACAA1 or HSD17B4. PMID 9804052, 8104114.
- des-isoproylpropionic-acid-fluvastatin-CoA [peroxisome] <=> des-isoproylpropionic-acid-fluvastatin-CoA [cytosol]. PROFVSCOAitx, no gene assigned.
- H2O + 2 SAM + des-isoproylpropionic-acid-fluvastatin-CoA => CoA + 2 H+ + 2 SAH + des-isoproylpropionic-acid-fluvastatin in the cytosol. thioesterase/ hydrolase for release of des-isoproylpropionic-acid-fluvastatin in hepatocytes, no gene assigned. PMID 9804052, 8104114.
- des-isoproylpropionic-acid-fluvastatin [cytosol] <=> des-isoproylpropionic-acid-fluvastatin [extracellular]. exit of des-isoproylpropionic-acid-fluvastatin into hepatic vein, no gene assigned. PMID 8104114, 11368292.
- fluvastatin [cytosol] <=> fluvastatin [endoplasmic reticulum]. FVSitr, no gene assigned.
- H+ + NADPH + O2 + fluvastatin => H2O + NADP+ + 5-hydroxy-fluvastatin in the endoplasmic reticulum. oxidation of fluvastatin to 5-hydroxy-fluvastatin in hepatocytes (EC 1.14.13.-, 1.14.14.1), encoded by LOC111181936 or ENSDLEG00000015652 or LOC111182287 or CYP2D6. PMID 10064574, 11368292, 8104114, 9804052.
- UDP-glucuronate + 5-hydroxy-fluvastatin => H+ + UDP + 5-hydroxy-fluvastatin-glucuronide in the endoplasmic reticulum. glucuronidation of 5-hydroxy-fluvastatin, no gene assigned. PMID 8104114.
- 5-hydroxy-fluvastatin-glucuronide [cytosol] <=> 5-hydroxy-fluvastatin-glucuronide [endoplasmic reticulum]. 5OHFVSGLUitr, no gene assigned.
- UDP-glucuronate + 5-hydroxy-fluvastatin => H+ + UDP + 6-hydroxy-fluvastatin-glucuronide in the endoplasmic reticulum. glucuronidation of 6-hydroxy-fluvastatin, no gene assigned. PMID 8104114.
- 6-hydroxy-fluvastatin-glucuronide [cytosol] <=> 6-hydroxy-fluvastatin-glucuronide [endoplasmic reticulum]. 6OHFVSGLUitr, no gene assigned.
- 5-hydroxy-fluvastatin [endoplasmic reticulum] <=> 5-hydroxy-fluvastatin [cytosol]. 5OHFVSitr, no gene assigned.
- ATP [cytosol] + H2O [cytosol] + 5-hydroxy-fluvastatin [cytosol] => ADP [cytosol] + H+ [cytosol] + Pi [cytosol] + 5-hydroxy-fluvastatin [extracellular]. efflux of 5-hydroxy-fluvastatin into bile for excretion into faeces, no gene assigned. PMID 16046661, 16026004, 11368292.
- UDP-glucuronate + fluvastatin => H+ + UDP + fluvstatin-glucuronide in the endoplasmic reticulum. glucuronidation of fluvastatin, no gene assigned. PMID 15801541, 11950779, 8104114.
- fluvstatin-glucuronide => glucuronate + trans-lactone-fluvastatin in the endoplasmic reticulum. spontaneous conversion of glucuronide to trans-lactone-fluvastatin in hepatocytes, no gene assigned. PMID 15801541, 11950779, 8104114.
- H2O + trans-lactone-fluvastatin => fluvastatin in the endoplasmic reticulum. hydrolysis of lactone to fluvastatin in hepatocytes, no gene assigned. PMID 15801541, 11950779, 8104114.
- trans-lactone-fluvastatin [endoplasmic reticulum] <=> trans-lactone-fluvastatin [cytosol]. TLACFVSitr, no gene assigned.
- trans-lactone-fluvastatin [cytosol] <=> trans-lactone-fluvastatin [extracellular]. exit of trans-lactone-fluvastatin into hepatic vein for excretion in urine, no gene assigned. PMID 8104114, 11368292.
- HCO3- [cytosol] + pitavastatin [extracellular] <=> HCO3- [extracellular] + pitavastatin [cytosol]. uptake of pitavastatin by enterocytes, encoded by SLCO1A2 or SLCO2B1.
- HCO3- [cytosol] + pravastatin [extracellular] <=> HCO3- [extracellular] + pravastatin [cytosol]. uptake of pravastatin by enterocytes, encoded by SLCO2B1. PMID 12724351.
- HCO3- [cytosol] + rosuvastatin [extracellular] <=> HCO3- [extracellular] + rosuvastatin [cytosol]. uptake of rosuvastatin by enterocytes, encoded by SLCO1A2 or SLCO2B1.
- HCO3- [cytosol] + simvastatin lactone form [extracellular] <=> HCO3- [extracellular] + simvastatin lactone form [cytosol]. uptake of simvastatin by hepatocytes, encoded by LOC111176828. PMID 21245207, 19785645, 21942630, 21436344.
- ATP [cytosol] + H2O [cytosol] + simvastatin lactone form [cytosol] => ADP [cytosol] + H+ [cytosol] + Pi [cytosol] + simvastatin lactone form [extracellular]. efflux of simvastatin by P-gp from the enterocytes into lumen (EC 3.6.3.44), encoded by ABCB1. PMID 15616150.
- simvastatin lactone form [extracellular] <=> simvastatin lactone form [cytosol]. uptake of simvastatin by enterocytes, no gene assigned. PMID 16714062.
- H2O + simvastatin lactone form => H+ + simvastatin dihydroxy acid form in the cytosol. conversion of simvastatin pro-drug to active form (EC 3.1.1.2), encoded by PON3. PMID 1976071, 9321523, 1971563, 11950779.
- ATP [cytosol] + H2O [cytosol] + simvastatin dihydroxy acid form [cytosol] => ADP [cytosol] + H+ [cytosol] + Pi [cytosol] + simvastatin dihydroxy acid form [extracellular]. efflux of simvastatin dihydroxy acid form into bile, encoded by ABCB1. PMID 19482594, 16321621, 15497697.
- simvastatin dihydroxy acid form [cytosol] <=> simvastatin dihydroxy acid form [extracellular]. efflux of simvastatin dihydroxy acid form into hepatic vein, no gene assigned. PMID 1971563.
- ATP + simvastatin dihydroxy acid form => AMP + PPi + simvastatin lactone form in the cytosol. conversion of open acid form to lactone form of simvastatin, no gene assigned. PMID 11950779.
- simvastatin lactone form [cytosol] <=> simvastatin lactone form [endoplasmic reticulum]. SMVitr, no gene assigned.
- H+ + NADPH + O2 + simvastatin lactone form => NADP+ + 3',5'-dihydrodiol-simvastatin-lactone form in the endoplasmic reticulum. formation of 3,5-dihydrodoil simvastatin (EC 1.14.13.-, 1.14.14.1), encoded by LOC111181936 or ENSDLEG00000015652 or LOC111182287 or CYP2D6. PMID 9321523.
- 3',5'-dihydrodiol-simvastatin-lactone form [endoplasmic reticulum] <=> 3',5'-dihydrodiol-simvastatin-lactone form [cytosol]. 35DSMVitr, no gene assigned.
- ATP [cytosol] + H2O [cytosol] + 3',5'-dihydrodiol-simvastatin-lactone form [cytosol] => ADP [cytosol] + H+ [cytosol] + Pi [cytosol] + 3',5'-dihydrodiol-simvastatin-lactone form [extracellular]. efflux of 3,5-dihydrodiol-simvastatin-lactone form into bile, no gene assigned. PMID 19482594, 16321621, 15497697.
- H+ + NADPH + O2 + simvastatin lactone form => H2O + NADP+ + 6'-beta-hydroxy simvastatin lactone in the endoplasmic reticulum. oxidation of simvastatin to 6-beta-hydroxy simvastatin (EC 1.14.13.-, 1.14.14.1), encoded by LOC111181936 or ENSDLEG00000015652 or LOC111182287 or CYP2D6. PMID 9321523, 9804052, 1976071, 1971563, 15998357, 9217719, 16388406.
- 6'-beta-hydroxy simvastatin lactone => 3'-hydroxy-simvastatin-lactone form in the endoplasmic reticulum. acid catalyzed rearrangement of 6-beta-hydroxy-simvastatin to 3-hydroxy simvastatin (EC 1.14.13.-, 1.14.14.1), encoded by LOC111181936 or ENSDLEG00000015652 or LOC111182287 or CYP2D6. PMID 9321523, 9804052, 1976071, 1971563, 15998357, 9217719, 16388406.
- 3'-hydroxy-simvastatin-lactone form [endoplasmic reticulum] <=> 3'-hydroxy-simvastatin-lactone form [cytosol]. 3HSMVitr, no gene assigned.
- H2O + 3'-hydroxy-simvastatin-lactone form => H+ + 3'-hydroxy-simvastatin-acid form in the cytosol. conversion of 3-hydroxy simvastatin lactone to acid form (EC 3.1.1.2), encoded by PON3. PMID 1976071, 9321523.
- ATP [cytosol] + H2O [cytosol] + 3'-hydroxy-simvastatin-acid form [cytosol] => ADP [cytosol] + H+ [cytosol] + Pi [cytosol] + 3'-hydroxy-simvastatin-acid form [extracellular]. efflux of 3-hydroxy-simvastatin-acid form into bile, no gene assigned. PMID 19482594, 16321621, 15497697.
- 6'-beta-hydroxy simvastatin lactone [endoplasmic reticulum] <=> 6'-beta-hydroxy simvastatin lactone [cytosol]. 6HSMVitr, no gene assigned.
- H2O + 6'-beta-hydroxy simvastatin lactone => H+ + 6'-beta-hydroxy simvastatin acid in the cytosol. conversion of 6-beta-hydroxy simvastatin lactone to acid form (EC 3.1.1.2), encoded by PON3. PMID 1976071, 9321523.
- ATP [cytosol] + H2O [cytosol] + 6'-beta-hydroxy simvastatin acid [cytosol] => ADP [cytosol] + H+ [cytosol] + Pi [cytosol] + 6'-beta-hydroxy simvastatin acid [extracellular]. efflux of 6-beta-hydroxy simvastatin acid into bile, no gene assigned. PMID 19482594, 16321621, 15497697.
- H+ + NADPH + O2 + simvastatin lactone form => 2 H2O + NADP+ + 6'-exomethylene-simvastatin-lactone form in the endoplasmic reticulum. oxidation of simvastatin to 6-exomethylene lactone form (EC 1.14.13.-, 1.14.14.1), encoded by LOC111181936 or ENSDLEG00000015652 or LOC111182287 or CYP2D6. PMID 9321523, 9804052, 1976071, 1971563, 15998357, 9217719, 16388406.
- NADPH + 2 O2 + 6'-exomethylene-simvastatin-lactone form => H2O2 + NADP+ + 6'-beta-carboxy-simvastatin-lactone form in the endoplasmic reticulum. oxidation of 6-exomethylene simvastatin to 6-beta-hydroxy carboxy simvastatin lactone form (EC 1.14.13.-, 1.14.14.1), encoded by LOC111181936 or ENSDLEG00000015652 or LOC111182287 or CYP2D6. PMID 9321523, 9804052, 1976071, 1971563, 15998357, 9217719, 16388406.
- 6'-beta-carboxy-simvastatin-lactone form [cytosol] <=> 6'-beta-carboxy-simvastatin-lactone form [endoplasmic reticulum]. 6CSMVitr, no gene assigned.
- H+ + H2O + NADPH + O2 + 6'-exomethylene-simvastatin-lactone form => H2O2 + NADP+ + 6'-beta-hydroxy-methyl-simvastatin-lactone form in the endoplasmic reticulum. oxidation of 6-exomethylene simvastatin to 6-beta-hydroxy methyl simvastatin (EC 1.14.13.-, 1.14.14.1), encoded by LOC111181936 or ENSDLEG00000015652 or LOC111182287 or CYP2D6. PMID 9321523, 9804052, 1976071, 1971563, 15998357, 9217719, 16388406.
- 6'-beta-hydroxy-methyl-simvastatin-lactone form [cytosol] <=> 6'-beta-hydroxy-methyl-simvastatin-lactone form [endoplasmic reticulum]. 6HMSMVitr, no gene assigned.
- simvastatin dihydroxy acid form [cytosol] <=> simvastatin dihydroxy acid form [endoplasmic reticulum]. SMVACIDitr, no gene assigned.
- UDP-glucuronate + simvastatin dihydroxy acid form => UDP + simvastatin-acyl-glucuronide in the endoplasmic reticulum. glucuronidation of the open acid form of simvastatin (EC 2.4.1.17), encoded by LOC111171956. PMID 11950779.
- H2O + simvastatin-acyl-glucuronide => glucuronate + H+ + simvastatin dihydroxy acid form in the endoplasmic reticulum. beta-glucuronidation of simvastatin-acyl-glucuronide to simvastatin dihydroxy acid form (EC 3.2.1.31), encoded by GUSB. PMID 11950779.
- simvastatin-acyl-glucuronide => glucuronate + simvastatin lactone form in the endoplasmic reticulum. spontaneous conversion of glucuronide to lactone form of simvastatin, no gene assigned. PMID 11950779.
- rosuvastatin [cytosol] <=> rosuvastatin [extracellular]. exit of rosuvastatin into hepatic vein, no gene assigned. PMID 11256847, 14693307.
- rosuvastatin [cytosol] <=> rosuvastatin [endoplasmic reticulum]. RSVitr, no gene assigned.
- 2 UDP-glucuronate + rosuvastatin => 2 UDP + rosuvastatin-glucuronide in the endoplasmic reticulum. glucuronidation of rosuvastatin in hepatocytes, no gene assigned. PMID 14693307, 11256847, 22108655.
- rosuvastatin-glucuronide => 2 glucuronate + rosuvastatin-5S-lactone in the endoplasmic reticulum. spontaneous conversion to rosuvastatin-5S-lactone in hepatocytes, no gene assigned. PMID 14693307, 11256847, 22108655, 11950779, 15801541.
- rosuvastatin-5S-lactone [cytosol] <=> rosuvastatin-5S-lactone [endoplasmic reticulum]. RSVLACitr, no gene assigned.
- 2 H2O + rosuvastatin-glucuronide => 2 glucuronate + 2 H+ + rosuvastatin in the endoplasmic reticulum. beta-glucuronidase of rosuvastatin-glucuronide in hepatocytes, no gene assigned. PMID 14693307, 11256847, 22108655, 11950779, 15801541.
- pravastatin => 3-alpha-iso-pravastatin in the cytosol. isomerization of pravastatin to 3-alpha-iso-pravastatin in hepatocytes, no gene assigned. PMID 9929499, 1680649, 11192473, 9804052.
- pravastatin => 6-epipravastatin in the cytosol. isomerization of pravastatin to 6-epi-pravastatin in hepatocytes, no gene assigned. PMID 9929499, 1680649, 11192473, 9804052.
- ATP [cytosol] + H2O [cytosol] + pravastatin [cytosol] => ADP [cytosol] + H+ [cytosol] + Pi [cytosol] + pravastatin [extracellular]. pravastatin efflux into lumen for excretion into feces, encoded by ABCC2. PMID 17177112.
- H+ [extracellular] + pravastatin [extracellular] <=> H+ [cytosol] + pravastatin [cytosol]. uptake of pravastatin by enterocytes via proton coupled mechanism, no gene assigned. PMID 11192473, 1680649.
- pravastatin [cytosol] <=> pravastatin [extracellular]. pravastatin exit into portal blood, no gene assigned. PMID 11192473.
- pravastatin [cytosol] <=> pravastatin [endoplasmic reticulum]. PVSitr, no gene assigned.
- H+ + 2 NADPH + 2 O2 + pravastatin => 2 H2O + 2 NADP+ + 3'-alpha,5'beta-dihydroxy-pravastatin / 3'-alpha5'beta6'beta-trihydroxy pravastatin in the endoplasmic reticulum. conversion of pravastatin to 3-alpha-5-beta-dihydroxy pravastatin in entercoytes (EC 1.14.13.-), encoded by LOC111181936 or ENSDLEG00000015652 or LOC111182287. PMID 9929499, 1680649, 9804052, 11192473.
- H+ + NADPH + O2 + pravastatin => H2O + NADP+ + 3'-S-hydroxy-pravastatin in the endoplasmic reticulum. oxidation of pravastatin to 3-hydroxy pravastatin in hepatocytes (EC 1.14.13.-, 1.14.13.30), encoded by LOC111166705 or LOC111181936 or ENSDLEG00000015652 or LOC111182287. PMID 9929499, 1680649, 9804052, 11192473.
- 6 H+ + NADPH + 5 SAH + pravastatin => 2 H2O + NADP+ + 5 SAM + desacyl dehydro-pravastatin in the endoplasmic reticulum. oxidation of pravastatin to desacyl pravastatin in hepatocytes (EC 1.14.13.-), encoded by LOC111181936 or ENSDLEG00000015652 or LOC111182287. PMID 9929499, 1680649, 9804052, 11192474.
- desacyl dehydro-pravastatin [endoplasmic reticulum] <=> desacyl dehydro-pravastatin [cytosol]. DSPVSitr, no gene assigned.
- ATP [cytosol] + H2O [cytosol] + desacyl dehydro-pravastatin [cytosol] => ADP [cytosol] + H+ [cytosol] + Pi [cytosol] + desacyl dehydro-pravastatin [extracellular]. efflux of desacyl dehydro-pravastatin into bile, encoded by ABCB11 or ABCC2. PMID 16714062, 17177112.
- desacyl dehydro-pravastatin [cytosol] <=> desacyl dehydro-pravastatin [extracellular]. exit of desacyl dehydro-pravastatin into hepatic vein, no gene assigned. PMID 1680649, 11192473, 9804052, 16714062, 18563955.
- UDP-glucuronate + pravastatin => H+ + UDP + pravastatin glucuronide in the endoplasmic reticulum. glucuronidation of pravastatin in hepatocytes, no gene assigned. PMID 1680649, 11950779.
- pravastatin glucuronide [endoplasmic reticulum] <=> pravastatin glucuronide [cytosol]. PVSGLUCitr, no gene assigned.
- ATP [cytosol] + H2O [cytosol] + pravastatin glucuronide [cytosol] => ADP [cytosol] + H+ [cytosol] + Pi [cytosol] + pravastatin glucuronide [extracellular]. efflux of pravastatin glucuronide into bile, encoded by ABCB11 or ABCC2. PMID 16714062, 17177112.
- pravastatin glucuronide [cytosol] <=> pravastatin glucuronide [extracellular]. exit of pravastatin glucuronide into hepatic vein, no gene assigned. PMID 1680649, 11192473, 9804052, 16714062, 18563955.
- 2 H+ + 2 NADPH + 2 O2 + pravastatin => H2O2 + 2 NADP+ + triol metabolite of pravastatin in the endoplasmic reticulum. formation of triol metabolite of pravastatin in hepatocytes (EC 1.14.13.-), encoded by LOC111181936 or ENSDLEG00000015652 or LOC111182287. PMID 9929499, 1680649, 9804052, 11192474.
- H+ + NADPH + O2 + triol metabolite of pravastatin => 2 H2O + NADP+ + 3-keto-5,6,-dihydroxy-pravastatin in the endoplasmic reticulum. oxidation of triol metabolite to 3-keto-5,6,-dihydroxy-pravastatin in hepatocytes (EC 1.14.13.-), encoded by LOC111181936 or ENSDLEG00000015652 or LOC111182287. PMID 9929499, 1680649, 9804052, 11192474.
- 3-keto-5,6,-dihydroxy-pravastatin [endoplasmic reticulum] <=> 3-keto-5,6,-dihydroxy-pravastatin [cytosol]. 56DHPVSitr, no gene assigned.
- ATP [cytosol] + H2O [cytosol] + 3-keto-5,6,-dihydroxy-pravastatin [cytosol] => ADP [cytosol] + H+ [cytosol] + Pi [cytosol] + 3-keto-5,6,-dihydroxy-pravastatin [extracellular]. efflux of 3-keto-5,6,-dihydroxy-pravastatin into bile, encoded by ABCB11 or ABCC2. PMID 16714062, 17177112.
- 3-keto-5,6,-dihydroxy-pravastatin [cytosol] <=> 3-keto-5,6,-dihydroxy-pravastatin [extracellular]. exit of 3-keto-5,6,-dihydroxy-pravastatin into hepatic vein, no gene assigned. PMID 1680649, 11192473, 9804052, 16714062, 18563955.
- triol metabolite of pravastatin [endoplasmic reticulum] <=> triol metabolite of pravastatin [cytosol]. TRIPVSitr, no gene assigned.
- ATP [cytosol] + H2O [cytosol] + triol metabolite of pravastatin [cytosol] => ADP [cytosol] + H+ [cytosol] + Pi [cytosol] + triol metabolite of pravastatin [extracellular]. efflux of triol metabolite of pravastatin into bile, encoded by ABCB11 or ABCC2. PMID 16714062, 17177112.
- triol metabolite of pravastatin [cytosol] <=> triol metabolite of pravastatin [extracellular]. exit of triol metabolite of pravastatin into hepatic vein, no gene assigned. PMID 1680649, 11192473, 9804052, 16714062, 18563955.
- pitavastatin [cytosol] <=> pitavastatin [extracellular]. efflux of pitavastatin from enterocytes into portal blood, no gene assigned. PMID 17721009, 17657716, 17086094.
- pitavastatin [cytosol] <=> pitavastatin [endoplasmic reticulum]. PTVSTitr, no gene assigned.
- 2 UDP-glucuronate + pitavastatin => 2 UDP + pitavastatin-glucuronide in the endoplasmic reticulum. glucuronidation of pitavastatin in hepatocytes (EC 2.4.1.17), encoded by LOC111171956. PMID 12519692, 15801541, 11950779.
- pitavastatin-glucuronide => 2 glucuronate + pitavastatin-lactone in the endoplasmic reticulum. spontaneous conversion of glucuronide to lactone form of pitavastatin in hepatocytes, no gene assigned. PMID 12519692, 15801541, 11950779.
- 2 H2O + pitavastatin-lactone => 2 H+ + pitavastatin in the endoplasmic reticulum. hydrolysis of latone to free acid form of pitavastatin in hepatocytes (EC 3.1.1.2), encoded by PON3. PMID 12519692, 15801541, 11950779.
- O2 + pitavastatin => 2 H2O + pitavastatin-M3 in the endoplasmic reticulum. oxidation of pitavastatin to pitavastatin-M3 in hepatocytes (EC 1.14.13.-), encoded by LOC111181936 or ENSDLEG00000015652 or LOC111182287. PMID 12519692, 10077432.
- pitavastatin-M3 [cytosol] <=> pitavastatin-M3 [endoplasmic reticulum]. PTVSTM3itr, no gene assigned.
- pitavastatin-lactone [endoplasmic reticulum] <=> pitavastatin-lactone [cytosol]. PTVSTLACitr, no gene assigned.
- pitavastatin-lactone [cytosol] <=> pitavastatin-lactone [extracellular]. exit of pravastatin-lactone into hepatic vein, no gene assigned. PMID 12519692, 22356292.
- AKG [cytosol] + Na+ [extracellular] + Torasemide [extracellular] <=> AKG [extracellular] + Na+ [cytosol] + Torasemide [cytosol]. uptake of torasemide into hepatocytes via OAT1, encoded by SLC22A6. PMID 15039295, 16934049, 15592327, 10919840.
- Torasemide [extracellular] <=> Torasemide [cytosol]. uptake of torasemide into enterocytes via diffusion, no gene assigned.
- Torasemide [cytosol] <=> Torasemide [endoplasmic reticulum]. TMDitr, no gene assigned.
- H+ + NADPH + O2 + Torasemide => H2O + NADP+ + Torasemide-M3 in the endoplasmic reticulum. hydroxylation of torasemide to torasemide-M3 in hepatocytes, no gene assigned. PMID 7891318, 9474471, 15592327, 16969365, 19442083.
- Torasemide-M3 [cytosol] <=> Torasemide-M3 [endoplasmic reticulum]. TMDM3itr, no gene assigned.
- Losartan-N1-glucuronide [cytosol] <=> Losartan-N1-glucuronide [extracellular]. efflux of Losartan-N1-glucuronide into hepatic vein, no gene assigned. PMID 9918907, 16029066, 9518174, 1352222.
- Losartan-M1 [cytosol] <=> Losartan-M1 [extracellular]. efflux of Losartan-M1 into hepatic vein, no gene assigned. PMID 9918907, 16029066, 9518174, 1352222.
- Losartan-M2 [cytosol] <=> Losartan-M2 [extracellular]. efflux of Losartan-M2 into hepatic vein, no gene assigned. PMID 9918907, 16029066, 9518174, 1352222.
- Losartan-M4 (glucuronide derivative) [cytosol] <=> Losartan-M4 (glucuronide derivative) [extracellular]. efflux of Losartan-M4 (glucuronide derivative) into hepatic vein, no gene assigned. PMID 9918907, 16029066, 9518174, 1352222.
- Losartan-M5 [cytosol] <=> Losartan-M5 [extracellular]. efflux of Losartan-M5 into hepatic vein, no gene assigned. PMID 9918907, 16029066, 9518174, 1352222.
- NADP+ + nifedipine => H+ + NADPH + Nitropyridine metabolite of nifedipine in the cytosol. oxidation of nifepine to nitropyridine metabolite in hepatocytes, no gene assigned. PMID 3203042, 12814972, 3609112.
- Nitropyridine metabolite of nifedipine [cytosol] <=> Nitropyridine metabolite of nifedipine [extracellular]. exit of nitropyridine metabolite of nifedipine into portal vein, no gene assigned. PMID 3203042.
- Nitropyridine metabolite of nifedipine [cytosol] <=> Nitropyridine metabolite of nifedipine [endoplasmic reticulum]. NFDNPYitr, no gene assigned.
- SAH + Nitropyridine metabolite of nifedipine => SAM + acid metabolite of nifedipine in the endoplasmic reticulum. demethylation of nitropyridine metabolite of nifedipine in hepatocytes, no gene assigned. PMID 3203042, 12814972, 3609112.
- H+ + NADPH + O2 + acid metabolite of nifedipine => H2O + NADP+ + hydroxy metabolite of nifedipine in the endoplasmic reticulum. oxidation of acid metabolite of nifedipine in hepatocytes (EC 1.14.13.-, 1.14.14.1), encoded by LOC111181936 or ENSDLEG00000015652 or LOC111182287. PMID 3203042, 12814972, 3609112.
- hydroxy metabolite of nifedipine [endoplasmic reticulum] <=> hydroxy metabolite of nifedipine [cytosol]. NFDOHitr, no gene assigned.
- H+ + hydroxy metabolite of nifedipine <=> H2O + lactone form of nifedipine in the cytosol. lactonization of hydroxy metabolite of nifedipine in hepatocytes, no gene assigned. PMID 3203042, 12814972, 3609112.
- lactone form of nifedipine [cytosol] <=> lactone form of nifedipine [extracellular]. exit of lactone form of nifedipine into portal vein, no gene assigned. PMID 3203042.
- hydroxy metabolite of nifedipine [cytosol] <=> hydroxy metabolite of nifedipine [extracellular]. exit of hydroxy metabolite of nifedipine into portal vein, no gene assigned. PMID 3203042.
- acid metabolite of nifedipine [endoplasmic reticulum] <=> acid metabolite of nifedipine [cytosol]. NFDACitr, no gene assigned.
- acid metabolite of nifedipine [cytosol] <=> acid metabolite of nifedipine [extracellular]. exit of acid metabolite of nifedipine into portal vein, no gene assigned. PMID 3203042.
- 2 H2O + rosuvastatin-5S-lactone => 2 H+ + rosuvastatin in the cytosol. conversion of lactone to open acid form of rosuvastatin (EC 3.1.1.81), encoded by PON3. PMID 14693307, 11256847, 22108655, 11950779, 15801541.
- ATP [cytosol] + H2O [cytosol] + thiomethyl-sulphoxide-acetaminophen-glucuronide [cytosol] => ADP [cytosol] + H+ [cytosol] + Pi [cytosol] + thiomethyl-sulphoxide-acetaminophen-glucuronide [extracellular]. efflux of thiomethyl-sulphoxide-acetaminophen-glucuronide into hepatic vein, no gene assigned. PMID 1026559, 11215692.
- 1-hydroxy S-ibuprofen [endoplasmic reticulum] <=> 1-hydroxy S-ibuprofen [cytosol]. 1HIBUP Sitr, no gene assigned.
- 1-hydroxy S-ibuprofen [cytosol] <=> 1-hydroxy S-ibuprofen [extracellular]. release of 1-hydroxy-ibuprofen into hepatic vein, no gene assigned. PMID 9515184.
- 3-hydroxy-acetaminophen [cytosol] <=> 3-hydroxy-acetaminophen [endoplasmic reticulum]. 3OHACMPitr, no gene assigned.
- 6-hydroxy-fluvastatin [cytosol] <=> 6-hydroxy-fluvastatin [endoplasmic reticulum]. 6OHFVSitr, no gene assigned.
- Acetaminophen glucuronide [endoplasmic reticulum] <=> Acetaminophen glucuronide [cytosol]. ACMPGLUitr, no gene assigned.
- ATP [cytosol] + H2O [cytosol] + Acetaminophen glucuronide [cytosol] => ADP [cytosol] + H+ [cytosol] + Pi [cytosol] + Acetaminophen glucuronide [extracellular]. efflux of acetaminophen-glucuronide-conjugate from enterocytes into portal blood, encoded by ABCC3.
- ATP [cytosol] + H2O [cytosol] + Acetaminophen glucuronide [extracellular] => ADP [cytosol] + H+ [cytosol] + Pi [cytosol] + Acetaminophen glucuronide [cytosol]. uptake of acetaminophen-glucuronide-conjugate by the hepatocytes, encoded by ABCC3.
- AM1Ac (cyclosporine) [cytosol] <=> AM1Ac (cyclosporine) [endoplasmic reticulum]. AM1ACCSitr, no gene assigned.
- AM1c-glucuronide (cyclosporine) [cytosol] <=> AM1c-glucuronide (cyclosporine) [endoplasmic reticulum]. AM1CGLCitr, no gene assigned.
- S-carboxy ibuprofen [cytosol] <=> S-carboxy ibuprofen [endoplasmic reticulum]. CARIBUP Sitr, no gene assigned.
- UDP-glucuronate + S-carboxy ibuprofen => UDP + S-carboxy ibuprofen glucuronide in the endoplasmic reticulum. glucuronidation of S-carboxy ibuprofen (EC 2.4.1.17), encoded by LOC111171956. PMID 9515184.
- S-carboxy ibuprofen glucuronide [cytosol] <=> S-carboxy ibuprofen glucuronide [endoplasmic reticulum]. CARIBUPGLU Sitr, no gene assigned.
- cerivastatin-M31 [cytosol] <=> cerivastatin-M31 [endoplasmic reticulum]. CRVSM31itr, no gene assigned.
- N-desisopropyl-fluvastatin [cytosol] <=> N-desisopropyl-fluvastatin [endoplasmic reticulum]. DESFVSitr, no gene assigned.
- 31-O-Desmethyl,19-Hydroxy,37, 39-Epoxy-tacrolimus [cytosol] <=> 31-O-Desmethyl,19-Hydroxy,37, 39-Epoxy-tacrolimus [endoplasmic reticulum]. EPOXTACitr, no gene assigned.
- des-isopropyl-dihydro-fluvastatin-tetranor [cytosol] <=> des-isopropyl-dihydro-fluvastatin-tetranor [endoplasmic reticulum]. FVSTETitr, no gene assigned.
- UDP-glucuronate + des-isopropyl-dihydro-fluvastatin-tetranor => H+ + UDP + des-isopropyl-dihydro-fluvastatin-tetranor-glucuronide in the endoplasmic reticulum. glucuronidation of des-isopropyl-dihydro-fluvastatin-tetranor, no gene assigned. PMID 8104114.
- des-isopropyl-dihydro-fluvastatin-tetranor-glucuronide [cytosol] <=> des-isopropyl-dihydro-fluvastatin-tetranor-glucuronide [endoplasmic reticulum]. FVSTETGLUitr, no gene assigned.
- glucuronide-conjugate of 3-methoxy-acetaminophen [cytosol] <=> glucuronide-conjugate of 3-methoxy-acetaminophen [endoplasmic reticulum]. GLC3MEACPitr, no gene assigned.
- glucuronide-thiomethyl-acetaminophen conjugate [cytosol] <=> glucuronide-thiomethyl-acetaminophen conjugate [endoplasmic reticulum]. GTACMPitr, no gene assigned.
- Losartan-N1-glucuronide [cytosol] <=> Losartan-N1-glucuronide [endoplasmic reticulum]. LSTN1GLUCitr, no gene assigned.
- N-desmethyl-rosuvastatin [cytosol] <=> N-desmethyl-rosuvastatin [endoplasmic reticulum]. NDERSVitr, no gene assigned.
- pitavastatin-M13 [endoplasmic reticulum] <=> pitavastatin-M13 [cytosol]. PTVSTM13itr, no gene assigned.
- pitavastatin-M13 [cytosol] <=> pitavastatin-M13 [extracellular]. PTVSTM13te, no gene assigned.
- Torasemide-M1 [endoplasmic reticulum] <=> Torasemide-M1 [cytosol]. TMDM1itr, no gene assigned.
- Torasemide-M5 [cytosol] <=> Torasemide-M5 [endoplasmic reticulum]. TMDM5itr, no gene assigned.
- thiomethyl-sulphoxide-acetaminophen-glucuronide [cytosol] <=> thiomethyl-sulphoxide-acetaminophen-glucuronide [endoplasmic reticulum]. TSACMGLUCitr, no gene assigned.
- H2O2 [endoplasmic reticulum] <=> H2O2 [cytosol]. H2O2itr, no gene assigned.
- H2O + NAD+ + UDP-glucuronate => CO2 + NADH + udp-ribose in the cytosol. UDPRIBc, no gene assigned.
- PAPS [endoplasmic reticulum] <=> PAPS [cytosol]. PAPSitr, no gene assigned.
- PAPS + acetaminophen/paracetamol => H+ + PAP + sulphate-conjugate-acetaminophen in the cytosol. sulphation of acetaminophen in hepatocytes (EC 2.8.2.1), encoded by LOC111164916. PMID 2088871, 11535246, 9194521, 11215692.
- ATP [cytosol] + H2O [cytosol] + sulphate-conjugate-acetaminophen [cytosol] => ADP [cytosol] + H+ [cytosol] + Pi [cytosol] + sulphate-conjugate-acetaminophen [extracellular]. efflux of acetaminophen-sulphate into hepatic vein, encoded by ABCC3 or ABCC4. PMID 17640958.
- PAPS + cyclosporine => H+ + PAP + cyclosporine-sulphate in the cytosol. conjugation of cyclosporine with sulphate for excretion in hepatocytes, no gene assigned. PMID 8361996.